L-lysine biosynthesis via DAP pathway in Leucobacter denitrificans

Class: Amino-acid biosynthesis. Proteins placed by automatic annotation (unreviewed entries).

Sub-pathway: (S)-tetrahydrodipicolinate from L-aspartate
Step 1 of 4: aspartate kinase (EC 2.7.2.4). Genes: H9L06_05125 (A0A7G9S753)
  L-aspartate + ATP = 4-phospho-L-aspartate + ADP [RHEA:23776]
Step 2 of 4: aspartate-semialdehyde dehydrogenase (EC 1.2.1.11). Genes: asd (H9L06_05120, A0A7G9S752)
  L-aspartate 4-semialdehyde + phosphate + NADP(+) = 4-phospho-L-aspartate + NADPH + H(+) [RHEA:24284]
Step 3 of 4: 4-hydroxy-tetrahydrodipicolinate synthase (EC 4.3.3.7). Genes: dapA (H9L06_11565, A0A7G9S4P8)
  L-aspartate 4-semialdehyde + pyruvate = (2S,4S)-4-hydroxy-2,3,4,5-tetrahydrodipicolinate + H2O + H(+) [RHEA:34171]
Step 4 of 4: 4-hydroxy-tetrahydrodipicolinate reductase (EC 1.17.1.8). Genes: dapB (H9L06_11540, A0A7G9S4P4)
  (S)-2,3,4,5-tetrahydrodipicolinate + NADP(+) + H2O = (2S,4S)-4-hydroxy-2,3,4,5-tetrahydrodipicolinate + NADPH + H(+) [RHEA:35331]
  (S)-2,3,4,5-tetrahydrodipicolinate + NAD(+) + H2O = (2S,4S)-4-hydroxy-2,3,4,5-tetrahydrodipicolinate + NADH + H(+) [RHEA:35323]

Sub-pathway: DL-2,6-diaminopimelate from (S)-tetrahydrodipicolinate
Step 1 of 1: diaminopimelate dehydrogenase (EC 1.4.1.16). Genes: H9L06_02200 (A0A7G9S5R5)
  meso-2,6-diaminopimelate + NADP(+) + H2O = (S)-2-amino-6-oxoheptanedioate + NH4(+) + NADPH + H(+) [RHEA:13561]

Sub-pathway: LL-2,6-diaminopimelate from (S)-tetrahydrodipicolinate (aminotransferase route)
Step 1 of 1: LL-diaminopimelate aminotransferase (EC 2.6.1.83). Genes: H9L06_05115 (A0A7G9S751)
  (2S,6S)-2,6-diaminopimelate + 2-oxoglutarate = (S)-2,3,4,5-tetrahydrodipicolinate + L-glutamate + H2O + H(+) [RHEA:23988]

Sub-pathway: DL-2,6-diaminopimelate from LL-2,6-diaminopimelate
Step 1 of 1: diaminopimelate epimerase (EC 5.1.1.7). Genes: dapF (H9L06_00095, A0A7G9S4S1)
  (2S,6S)-2,6-diaminopimelate = meso-2,6-diaminopimelate [RHEA:15393]

Sub-pathway: L-lysine from DL-2,6-diaminopimelate
Step 1 of 1: diaminopimelate decarboxylase (EC 4.1.1.20). Genes: lysA (H9L06_11035, A0A7G9S4G0), lysA (H9L06_05750, A0A7G9S7F3)
  meso-2,6-diaminopimelate + H(+) = L-lysine + CO2 [RHEA:15101]
